Organism: Phaeomoniella chlamydospora. Proteins placed by automatic annotation (unreviewed entries).

Sub-pathway: GMP from XMP (L-Gln route)
Step 1 of 1: GMP synthase (glutamine-hydrolyzing) (EC 6.3.5.2). Genes: UCRPC4_g01068 (A0A0G2GW69)
  XMP + L-glutamine + ATP + H2O = GMP + L-glutamate + AMP + diphosphate + 2 H(+) [RHEA:11680]

Pathway: GMP biosynthesis (purine metabolism) in Phaeomoniella chlamydospora.
